Organism: Micromonospora krabiensis. Proteins placed by automatic annotation (unreviewed entries).

Sub-pathway: 7,8-diaminononanoate from 8-amino-7-oxononanoate (SAM route)
Step 1 of 1: adenosylmethionine--8-amino-7-oxononanoate transaminase (EC 2.6.1.62). Genes: bioA (GA0070620_2098, A0A1C3N202)
  (8S)-8-amino-7-oxononanoate + S-adenosyl-L-methionine = S-adenosyl-4-methylsulfanyl-2-oxobutanoate + (7R,8S)-7,8-diammoniononanoate [RHEA:16861]

Sub-pathway: biotin from 7,8-diaminononanoate
Step 1 of 2: dethiobiotin synthase (EC 6.3.3.3). Genes: bioD (GA0070620_2601, A0A1C3N3D2)
  (7R,8S)-7,8-diammoniononanoate + CO2 + ATP = (4R,5S)-dethiobiotin + ADP + phosphate + 3 H(+) [RHEA:15805]
Step 2 of 2: biotin synthase (EC 2.8.1.6). Genes: bioB (GA0070620_2603, A0A1C3N3H4)
  (4R,5S)-dethiobiotin + (sulfur carrier)-SH + 2 reduced [2Fe-2S]-[ferredoxin] + 2 S-adenosyl-L-methionine = (sulfur carrier)-H + biotin + 2 5'-deoxyadenosine + 2 L-methionine + 2 oxidized [2Fe-2S]-[ferredoxin] [RHEA:22060]

Pathway: biotin biosynthesis (cofactor biosynthesis) in Micromonospora krabiensis.
